A KEGG organism pathway
Organism: Planococcus halotolerans (Prokaryotes > Bacteria > Bacilli > Planococcus)
Derived from the reference map by orthology, which does not show that the pathway is active here.
Only part of this genome's gene assignments is listed here.

[Reactions]
  Propanoyl-CoA <=> Propenoyl-CoA. Electron-transferring flavoprotein + Propanoyl-CoA <=> Reduced electron-transferring flavoprotein + Propenoyl-CoA (R04432, EC 1.3.8.1). Catalysed by butyryl-CoA dehydrogenase: DNR44_007560.
  beta-Alanine => Pantothenate. ATP + (R)-Pantoate + beta-Alanine <=> AMP + Diphosphate + Pantothenate (R02473, EC 6.3.2.1). Catalysed by pantoate--beta-alanine ligase: DNR44_011215.
  L-Aspartate => beta-Alanine. L-Aspartate <=> beta-Alanine + CO2 (R00489, EC 4.1.1.11). Catalysed by aspartate 1-decarboxylase: panD (DNR44_011220).
  3-Aminopropanal => beta-Alanine. 3-Aminopropanal + NAD+ + H2O <=> beta-Alanine + NADH + H+ (R00904, EC 1.2.1.3). Catalysed by aldehyde dehydrogenase (NAD+): DNR44_009275.
  4-Aminobutyraldehyde => 4-Aminobutanoate. 4-Aminobutyraldehyde + NAD+ + H2O <=> 4-Aminobutanoate + NADH + H+ (R02549, EC 1.2.1.3). Catalysed by aldehyde dehydrogenase (NAD+): DNR44_009275.

This pathway is beta-Alanine metabolism - Planococcus halotolerans.
KEGG pathway play00410
Class: Metabolism > Metabolism of other amino acids
